Pathway: Phosphonate and phosphinate metabolism - Trichoplax adhaerens (placozoan)
KEGG pathway tad00440
Organism: Trichoplax adhaerens (placozoan) (Eukaryotes > Animals > other Eumetazoa > Placozoans)
Genes are placed on KEGG's reference pathway by orthology. The organism may not use every step.
Class: Metabolism > Metabolism of other amino acids

Reactions:
2-Aminoethylphosphonate => CMP-2-aminoethylphosphonate. CTP + 2-Aminoethylphosphonate <=> Diphosphate + CMP-2-aminoethylphosphonate (R04247, EC 2.7.7.14). Catalysed by ethanolamine-phosphate cytidylyltransferase: TRIADDRAFT_53627.
CMP-2-aminoethylphosphonate => Diacylglyceryl-2-aminoethylphosphonate. CMP-2-aminoethylphosphonate + 1,2-Diacyl-sn-glycerol <=> CMP + Diacylglyceryl-2-aminoethylphosphonate (R04920, EC 2.7.8.1). Catalysed by choline/ethanolamine phosphotransferase: TRIADDRAFT_19734.
N-Trimethyl-2-aminoethylphosphonate => CMP-N-trimethyl-2-aminoethylphosphonate. CTP + N-Trimethyl-2-aminoethylphosphonate <=> Diphosphate + CMP-N-trimethyl-2-aminoethylphosphonate (R02590, EC 2.7.7.15). Catalysed by choline-phosphate cytidylyltransferase: TRIADDRAFT_19304, TRIADDRAFT_19832.
CMP-N-trimethyl-2-aminoethylphosphonate => Diacylglyceryl-N-trimethyl-2-aminoethylphosphonate. CMP-N-trimethyl-2-aminoethylphosphonate + 1,2-Diacyl-sn-glycerol <=> CMP + Diacylglyceryl-N-trimethyl-2-aminoethylphosphonate (R04922, EC 2.7.8.2). Catalysed by choline/ethanolamine phosphotransferase: TRIADDRAFT_19734.
